Organism: Ziziphus jujuba. Proteins placed by automatic annotation (unreviewed entries).

Other members. Genes: LOC107405909 (A0A6P3Z309), LOC107412169 (A0A6P3ZP28), LOC107419486 (A0A6P3ZRN8), LOC107415428 (A0A6P3ZUS0), LOC107415046 (A0A6P3ZZ27), LOC107419488 (A0A6P4A6C6), LOC107426713 (A0A6P4A8X3), LOC107430012 (A0A6P4AGJ9), LOC107425140 (A0A6P4AWP6), LOC107431188 (A0A6P4B657), LOC107429062 (A0A6P4B8R8)

Pathway: glycosylphosphatidylinositol-anchor biosynthesis (glycolipid biosynthesis) in Ziziphus jujuba.
